# Ccn4
Organism: Mus musculus (translated from human by orthology)
Evidence: text mining, prediction, high-throughput screens or automatic expansion of pathway diagrams; not curated as such by hand
Identifier: O54775
Protein name: CCN family member 4

Text-mined or predicted regulation:
- Transcription factors without a cited paper, each regulates transcription of Ccn4: Cebpa, Ctcf, Egr1, Esr1, Ets1, Fos, Foxa1, Gata2, Gata3, Sox2, Stat1, Tfap2c, Tp53 [PAZAR, DoRothEA confidence D]; Epas1 [PAZAR, ReMap, DoRothEA confidence B]; Myc [ENCODE-proximal]; Zc3h8 [ReMap, DoRothEA confidence D]